MapMan bin: Amino acid metabolism > biosynthesis > aspartate family > aspartate-derived amino acids > aspartate kinase
Species: Durio zibethinus
Database: MapMan bin assignment (PLAZA 5.0)
Identifier: 4.1.2.2.1
Parent bin: Amino acid metabolism > biosynthesis > aspartate family > aspartate-derived amino acids

Genes assigned to this bin (3):
- Duzib052G0841
- Duzib264G0273
- Duzib147G0062
